One subsystem of Zymoseptoria_brevis_gca_000966595.ASM96659v1-M-810.5470989025156 (icakin/zt-temperature-prothioconazole), a genome-scale metabolic model of Zymoseptoria brevis: 10 reactions and 9 genes.
The model file names no subsystems; reactions are grouped by the subsystem or pathway that their identifiers have in BiGG, VMH, KEGG or MetaCyc, so a group may be only a fragment of its pathway.

- phosphate + N-ribosylnicotinamide <-> H+ + nicotinamide + alpha-D-ribose 1-phosphate(2-) in the cytosol. N-Ribosylnicotinamide:orthophosphate ribosyltransferase (2.4.2.1), encoded by KJX92487. KEGG R02294.
- H+ + nicotinate + alpha-D-ribose 1-phosphate(2-) <-> D-ribosylnicotinate + phosphate in the cytosol. Nicotinate D-ribonucleoside:orthophosphate ribosyltransferase (2.4.2.1), encoded by KJX92487. KEGG R02295.
- ATP(4-) + D-ribosylnicotinate -> ADP(3-) + H+ + nicotinate D-ribonucleotide(2-) in the cytosol. ATP:D-ribosylnicotinate 5-phosphotransferase (2.7.1.173), encoded by KJY00152. KEGG R03347.
- H2O + nicotinate D-ribonucleotide(2-) -> D-ribosylnicotinate + phosphate in the cytosol. nicotinamide ribonucleotide phosphohydrolase (3.1.3.5), encoded by KJX94697. KEGG R02323.
- H2O + D-ribosylnicotinate <-> H+ + nicotinate + D-ribose in the cytosol. nicotinate D-ribonucleoside ribohydrolase (3.2.2.3), encoded by KJX95610. KEGG R10046.
- ATP(4-) + H2O + nicotinate + 5-O-phosphonato-alpha-D-ribofuranosyl diphosphate(5-) -> ADP(3-) + nicotinate D-ribonucleotide(2-) + phosphate + diphosphate(3-) in the cytosol. 5-phospho-D-ribose 1-diphosphate:nicotinate ligase (ADP. diphosphate-forming) (6.3.4.21), encoded by KJX92223. KEGG R01724.
- ATP(4-) + N-ribosylnicotinamide -> ADP(3-) + H+ + NMN(-) in the cytosol. ATP:N-ribosylnicotinamide 5'-phosphotransferase (2.7.1.22), encoded by KJY00152. KEGG R02324.
- ATP(4-) + H+ + NMN(-) -> NAD(1-) + diphosphate(3-) in the cytosol. ATP:nicotinamide-nucleotide adenylyltransferase (2.7.7.1|2.7.7.18), encoded by KJX99834 or KJX97636. KEGG R00137.
- ATP(4-) + NAD(1-) -> ADP(3-) + H+ + NADP(3-) in the cytosol. ATP:NAD+ 2'-phosphotransferase (2.7.1.23), encoded by KJX97099. KEGG R00104.
- H2O + NAD(1-) -> AMP(2-) + 2 H+ + NMN(-) in the cytosol. NAD+ phosphohydrolase (3.6.1.9|3.6.1.22), encoded by KJX92110. KEGG R00103.

Genes: KJX92487, KJY00152, KJX97099, KJX99834, KJX97636, KJX94697, KJX95610, KJX92110, KJX92223

Subsystem: Nicotinate and nicotinamide metabolism